Hexose metabolism in Hufsiella ginkgonis

Class: Carbohydrate metabolism. Proteins placed by automatic annotation (unreviewed entries).

Member: aldose 1-epimerase (EC 5.1.3.3). Genes: GS398_17065 (A0A7K1Y190)
  alpha-D-glucose = beta-D-glucose [RHEA:10264]
